Other glycan degradation - Streptomyces hundungensis
KEGG pathway shun00511
Organism: Streptomyces hundungensis (Prokaryotes > Bacteria > Actinomycetota > Streptomyces)
Derived from the reference map by orthology, which does not show that the pathway is active here.
Class: Metabolism > Glycan biosynthesis and metabolism

Genes
- exo_I_1 (DWB77_03052): Beta-hexosaminidase [K12373; EC 3.2.1.52]
- exo_I_2 (DWB77_04753): Beta-hexosaminidase [K12373; EC 3.2.1.52]
- DWB77_04906: Beta-N-acetylhexosaminidase [K12373; EC 3.2.1.52]
- mngB (DWB77_02463): Mannosylglycerate hydrolase [K01191; EC 3.2.1.24]
- csxA_1 (DWB77_00475): Exo-beta-D-glucosaminidase [K01192; EC 3.2.1.25]
- DWB77_01536: hypothetical protein [K01206; EC 3.2.1.51]
